3-hydroxypropanoate/4-hydroxybutanate cycle in Schizocladia ischiensis
Subsystem of phaeogem Schizocladia ischiensis, a genome-scale metabolic model of Schizocladia ischiensis. It holds 7 reactions and 41 genes.

1. Acetyl-CoA:acetyl-CoA C-acetyltransferase
   2 acetyl-CoA <=> acetoacetyl-CoA + CoA  (cytosol)
   Genes: (S_ischiensis_contig54_15285_1) or (S_ischiensis_contig54_15215_1) or (S_ischiensis_contig19_4966_1) or (S_ischiensis_contig3_9077_1) or (S_ischiensis_contig23_7149_1) or (S_ischiensis_contig14_3169_1) or (S_ischiensis_contig20_6170_1)

2. 3-hydroxyacyl-CoA dehydrogenase
   (S)-3-hydroxybutanoyl-CoA + NAD+ <=> acetoacetyl-CoA + NADH + H+  (cytosol)
   Genes: (S_ischiensis_contig13_3012_1) or (S_ischiensis_contig16_4060_1) or (S_ischiensis_contig4_12035_1) or (S_ischiensis_contig15_3821_1) or (S_ischiensis_contig19_4966_1) or (S_ischiensis_contig14_3169_1) or (S_ischiensis_contig37_11347_1) or (S_ischiensis_contig15_3853_1) or (S_ischiensis_contig29_8847_1) or (S_ischiensis_contig39_11715_1)

3. (R)-2-Methyl-3-oxopropanoyl-CoA CoA-carbonylmutase
   (R)-methylmalonyl-CoA <=> succinyl-CoA  (cytosol)
   Genes: S_ischiensis_contig24_7401_1

4. Propanoyl-CoA:carbon-dioxide ligase (ADP-forming)
   ATP + propanoyl-CoA + hydrogencarbonate <=> H+ + (S)-methylmalonyl-CoA + phosphate + ADP  (cytosol)
   Genes: (S_ischiensis_contig2_5855_1) or (S_ischiensis_contig21_6538_1 and S_ischiensis_contig21_6540_1) or (S_ischiensis_contig8_19549_1) or (S_ischiensis_contig11_2087_1) or (S_ischiensis_contig41_12631_1) or (S_ischiensis_contig47_13648_1) or (S_ischiensis_contig8_19548_1)

5. Carbonic acid hydro-lyase
   hydrogencarbonate + H+ <=> CO2 + H2O  (cytosol)
   Genes: (S_ischiensis_contig92_20940_1 and S_ischiensis_contig26_8178_1 and S_ischiensis_contig19_4959_1 and S_ischiensis_contig19_5029_1) or (S_ischiensis_contig69_17906_1) or (S_ischiensis_contig15_3777_1) or (S_ischiensis_contig39_11706_1) or (S_ischiensis_contig75_18858_1) or (S_ischiensis_contig20_6058_1) or (S_ischiensis_contig69_17906_1 and S_ischiensis_contig15_3777_1)

6. biotin carboxylase
   hydrogencarbonate + a [biotin carboxyl-carrier-protein dimer]-N6-biotinyl-L-lysine + ATP => phosphate + a [carboxyl-carrier protein dimer]-N6-carboxybiotinyl-L-lysine + ADP + H+  (cytosol)
   Genes: (S_ischiensis_contig31_10053_1) or (S_ischiensis_contig6_16642_1) or (S_ischiensis_contig36_10964_1) or (S_ischiensis_contig77_19046_1) or (S_ischiensis_contig14_3174_1) or (S_ischiensis_contig8_19549_1) or (S_ischiensis_contig71_18502_1) or (S_ischiensis_contig42_12891_1)

7. RXN0-5055
   acetyl-CoA + a [carboxyl-carrier protein dimer]-N6-carboxybiotinyl-L-lysine => malonyl-CoA + a [biotin carboxyl-carrier-protein dimer]-N6-biotinyl-L-lysine  (cytosol)
   Genes: (S_ischiensis_contig2_5855_1) or (S_ischiensis_contig31_10053_1) or (S_ischiensis_contig21_6538_1 and S_ischiensis_contig21_6540_1) or (S_ischiensis_contig36_10964_1) or (S_ischiensis_contig11_2087_1) or (S_ischiensis_contig77_19046_1) or (S_ischiensis_contig14_3174_1) or (S_ischiensis_contig41_12631_1) or (S_ischiensis_contig110_2420_1) or (S_ischiensis_contig47_13648_1) or (S_ischiensis_contig42_12891_1)

Genes: S_ischiensis_contig54_15285_1, S_ischiensis_contig54_15215_1, S_ischiensis_contig19_4966_1, S_ischiensis_contig3_9077_1, S_ischiensis_contig23_7149_1, S_ischiensis_contig14_3169_1, S_ischiensis_contig20_6170_1, S_ischiensis_contig31_10053_1, S_ischiensis_contig6_16642_1, S_ischiensis_contig36_10964_1, S_ischiensis_contig77_19046_1, S_ischiensis_contig14_3174_1, S_ischiensis_contig8_19549_1, S_ischiensis_contig71_18502_1, S_ischiensis_contig42_12891_1, S_ischiensis_contig24_7401_1, S_ischiensis_contig2_5855_1, S_ischiensis_contig21_6538_1, S_ischiensis_contig21_6540_1, S_ischiensis_contig11_2087_1, S_ischiensis_contig41_12631_1, S_ischiensis_contig47_13648_1, S_ischiensis_contig8_19548_1, S_ischiensis_contig13_3012_1, S_ischiensis_contig16_4060_1, S_ischiensis_contig4_12035_1, S_ischiensis_contig15_3821_1, S_ischiensis_contig37_11347_1, S_ischiensis_contig15_3853_1, S_ischiensis_contig29_8847_1, S_ischiensis_contig39_11715_1, S_ischiensis_contig110_2420_1, S_ischiensis_contig92_20940_1, S_ischiensis_contig26_8178_1, S_ischiensis_contig19_4959_1, S_ischiensis_contig19_5029_1, S_ischiensis_contig69_17906_1, S_ischiensis_contig15_3777_1, S_ischiensis_contig39_11706_1, S_ischiensis_contig75_18858_1, S_ischiensis_contig20_6058_1